A KEGG organism pathway
Organism: Nitrospira tepida (Prokaryotes > Bacteria > Nitrospirota > Nitrospira)
The steps and any description are KEGG's general ones. This genome's genes are matched to them by orthology.

## Reaction sequence 1
1. Oxaloacetate + Acetyl-CoA <=> Citrate. Citrate + CoA <=> Acetyl-CoA + H2O + Oxaloacetate (R00351, EC 2.3.3.1). Catalysed by citrate synthase: DNFV4_02487, DNFV4_00068, DNFV4_00333.
2. Citrate <=> Isocitrate. Citrate <=> cis-Aconitate + H2O (R01325, EC 4.2.1.3). Catalysed by aconitate hydratase: DNFV4_01113. Then: Isocitrate <=> cis-Aconitate + H2O (R01900, EC 4.2.1.3). Catalysed by aconitate hydratase: DNFV4_01113. Alternatively: Citrate <=> Isocitrate (R01324, EC 4.2.1.3). Catalysed by aconitate hydratase: DNFV4_01113.
3. Isocitrate => 2-Oxoglutarate. Isocitrate + NADP+ <=> Oxalosuccinate + NADPH + H+ (R01899, EC 1.1.1.42). Catalysed by isocitrate dehydrogenase: DNFV4_01114. Then: Oxalosuccinate <=> 2-Oxoglutarate + CO2 (R00268, EC 1.1.1.42). Catalysed by isocitrate dehydrogenase: DNFV4_01114. Alternatively: Isocitrate + NADP+ <=> 2-Oxoglutarate + CO2 + NADPH + H+ (R00267, EC 1.1.1.42). Catalysed by isocitrate dehydrogenase: DNFV4_01114. Alternatively: Isocitrate + NAD+ <=> 2-Oxoglutarate + CO2 + NADH + H+ (R00709, EC 1.1.1.41). Catalysed by isocitrate dehydrogenase (NAD+): DNFV4_00265.

## Reaction sequence 2
1. Pyruvate + Thiamin diphosphate => 2-(alpha-Hydroxyethyl)thiamine diphosphate. Pyruvate + Thiamin diphosphate <=> 2-(alpha-Hydroxyethyl)thiamine diphosphate + CO2 (R00014, EC 1.2.4.1). Catalysed by pyruvate dehydrogenase E1 component subunit alpha: DNFV4_04268, DNFV4_04313; pyruvate dehydrogenase E1 component subunit beta: DNFV4_04267, DNFV4_04314.
2. 2-(alpha-Hydroxyethyl)thiamine diphosphate + Enzyme N6-(lipoyl)lysine <=> [Dihydrolipoyllysine-residue acetyltransferase] S-acetyldihydrolipoyllysine + Thiamin diphosphate (R03270, EC 1.2.4.1). Catalysed by pyruvate dehydrogenase E1 component subunit alpha: DNFV4_04268, DNFV4_04313; pyruvate dehydrogenase E1 component subunit beta: DNFV4_04267, DNFV4_04314.
3. [Dihydrolipoyllysine-residue acetyltransferase] S-acetyldihydrolipoyllysine <=> Acetyl-CoA + Enzyme N6-(dihydrolipoyl)lysine. Acetyl-CoA + Enzyme N6-(dihydrolipoyl)lysine <=> CoA + [Dihydrolipoyllysine-residue acetyltransferase] S-acetyldihydrolipoyllysine (R02569, EC 2.3.1.12). Catalysed by pyruvate dehydrogenase E2 component (dihydrolipoyllysine-residue acetyltransferase): DNFV4_04266, DNFV4_04316.
* Alternative to steps 1-3: Pyruvate => Acetyl-CoA. Pyruvate + CoA + NAD+ <=> Acetyl-CoA + CO2 + NADH + H+ (R00209, EC 1.2.1.104). Catalysed by pyruvate dehydrogenase E1 component subunit alpha: DNFV4_04268, DNFV4_04313; pyruvate dehydrogenase E1 component subunit beta: DNFV4_04267, DNFV4_04314; dihydrolipoyl dehydrogenase: DNFV4_02719, DNFV4_04269; pyruvate dehydrogenase E2 component (dihydrolipoyllysine-residue acetyltransferase): DNFV4_04266, DNFV4_04316. Alternatively: 2 Reduced ferredoxin + Acetyl-CoA + CO2 + 2 H+ <=> 2 Oxidized ferredoxin + Pyruvate + CoA (R01196, EC 1.2.7.1). Catalysed by pyruvate ferredoxin oxidoreductase alpha subunit: DNFV4_01103, DNFV4_01265; pyruvate ferredoxin oxidoreductase beta subunit: DNFV4_01099, DNFV4_01264; pyruvate ferredoxin oxidoreductase delta subunit: DNFV4_01262; pyruvate ferredoxin oxidoreductase gamma subunit: DNFV4_01100, DNFV4_01263.
4. Enzyme N6-(dihydrolipoyl)lysine <=> Enzyme N6-(lipoyl)lysine. Enzyme N6-(dihydrolipoyl)lysine + NAD+ <=> Enzyme N6-(lipoyl)lysine + NADH + H+ (R07618, EC 1.8.1.4). Catalysed by dihydrolipoyl dehydrogenase: DNFV4_02719, DNFV4_04269.

## Reaction sequence 3 (genes listed for only part of it)
1. Acetyl-CoA + Oxaloacetate <=> Citrate. Reaction R00351 (DNFV4_02487, DNFV4_00068, DNFV4_00333), as in step 1 of reaction sequence 1.
2. Citrate <=> Isocitrate. Reaction R01325 (DNFV4_01113), as in step 2 of reaction sequence 1. Then: Reaction R01900 (DNFV4_01113), as in step 2 of reaction sequence 1. Alternatively: Reaction R01324 (DNFV4_01113), as in step 2 of reaction sequence 1.
3. Isocitrate => 2-Oxoglutarate. Reaction R01899 (DNFV4_01114), as in step 3 of reaction sequence 1. Then: Reaction R00268 (DNFV4_01114), as in step 3 of reaction sequence 1. Alternatively: Reaction R00267 (DNFV4_01114), as in step 3 of reaction sequence 1. Alternatively: Reaction R00709 (DNFV4_00265), as in step 3 of reaction sequence 1.
4. 2-Oxoglutarate + Enzyme N6-(lipoyl)lysine => [Dihydrolipoyllysine-residue succinyltransferase] S-succinyldihydrolipoyllysine. Reaction R00621 then R03316 or R01700. No gene is listed for this step.
5. [Dihydrolipoyllysine-residue succinyltransferase] S-succinyldihydrolipoyllysine <=> Succinyl-CoA + Enzyme N6-(dihydrolipoyl)lysine. Reaction R02570. No gene is listed for this step.
6. Enzyme N6-(dihydrolipoyl)lysine <=> Enzyme N6-(lipoyl)lysine. Reaction R07618 (DNFV4_02719, DNFV4_04269), as in step 4 of reaction sequence 2.
7. Succinyl-CoA <=> Succinate. ATP + Succinate + CoA <=> ADP + Orthophosphate + Succinyl-CoA (R00405, EC 6.2.1.5). Catalysed by succinyl-CoA synthetase alpha subunit: DNFV4_01119; succinyl-CoA synthetase beta subunit: DNFV4_01117.
8. Succinate <=> Fumarate. Quinone + Succinate <=> Hydroquinone + Fumarate (R02164, EC 1.3.5.1). Catalysed by succinate dehydrogenase flavoprotein subunit: DNFV4_00491; succinate dehydrogenase iron-sulfur subunit: DNFV4_02864; succinate dehydrogenase cytochrome b subunit: DNFV4_02773.
9. Fumarate <=> (S)-Malate. (S)-Malate <=> Fumarate + H2O (R01082, EC 4.2.1.2). Catalysed by fumarate hydratase, class II: DNFV4_02489.
10. (S)-Malate <=> Oxaloacetate. (S)-Malate + NAD+ <=> Oxaloacetate + NADH + H+ (R00342, EC 1.1.1.37). Catalysed by malate dehydrogenase: DNFV4_03680.

## Further reactions
* Acetyl-CoA + Oxaloacetate <=> Citrate. ATP + Citrate + CoA <=> ADP + Orthophosphate + Acetyl-CoA + Oxaloacetate (R00352, EC 2.3.3.8). Catalysed by ATP-citrate lyase alpha-subunit: DNFV4_01112; ATP-citrate lyase beta-subunit: DNFV4_01110.
* Pyruvate => Oxaloacetate. ATP + Pyruvate + HCO3- <=> ADP + Orthophosphate + Oxaloacetate (R00344, EC 6.4.1.1). Catalysed by pyruvate carboxylase subunit A: DNFV4_01521; pyruvate carboxylase subunit B: DNFV4_01520.

## Compounds on the reference map, across all species
Pyruvate; Acetyl-CoA; 2-Oxoglutarate; Oxaloacetate; Succinate; Thiamin diphosphate; Phosphoenolpyruvate; Succinyl-CoA; Fumarate; (S)-Malate; Citrate; Isocitrate; cis-Aconitate; 2-(alpha-Hydroxyethyl)thiamine diphosphate; Oxalosuccinate; 3-Carboxy-1-hydroxypropyl-ThPP; Enzyme N6-(lipoyl)lysine; Enzyme N6-(dihydrolipoyl)lysine; [Dihydrolipoyllysine-residue succinyltransferase] S-succinyldihydrolipoyllysine; [Dihydrolipoyllysine-residue acetyltransferase] S-acetyldihydrolipoyllysine

Name of this pathway: Citrate cycle (TCA cycle) - Nitrospira tepida
KEGG pathway nti00020
Class: Metabolism > Carbohydrate metabolism

The citrate cycle (TCA cycle, Krebs cycle) is an important aerobic pathway for the final steps of the oxidation of carbohydrates and fatty acids. The cycle starts with acetyl-CoA, the activated form of acetate, derived from glycolysis and pyruvate oxidation for carbohydrates and from beta oxidation of fatty acids. The two-carbon acetyl group in acetyl-CoA is transferred to the four-carbon compound of oxaloacetate to form the six-carbon compound of citrate. In a series of reactions two carbons in citrate are oxidized to CO2 and the reaction pathway supplies NADH for use in the oxidative phosphorylation and other metabolic processes. The pathway also supplies important precursor metabolites including 2-oxoglutarate. At the end of the cycle the remaining four-carbon part is transformed back to oxaloacetate. According to the genome sequence data, many organisms seem to lack genes for the full cycle, but contain genes for specific segments.

## Modules complete in this genome
* Citrate cycle, first carbon oxidation, oxaloacetate => 2-oxoglutarate (M00010)
* Pyruvate oxidation, pyruvate => acetyl-CoA (M00307)
* Methylcitrate cycle (M00982)

## Related pathways
* Glycolysis / Gluconeogenesis; Ascorbate and aldarate metabolism; Fatty acid biosynthesis; Fatty acid degradation; Oxidative phosphorylation; Arginine biosynthesis; Alanine, aspartate and glutamate metabolism; Valine, leucine and isoleucine degradation; Tyrosine metabolism; D-Amino acid metabolism; Glyoxylate and dicarboxylate metabolism
